Pathway: Pyruvate metabolism - Streptomyces atratus
KEGG pathway sata00620
Organism: Streptomyces atratus (Prokaryotes > Bacteria > Actinomycetota > Streptomyces)
Projected from a reference pathway through KEGG orthologs, so not all of it need apply to this organism.
Only part of this genome's gene assignments is listed here.
Class: Metabolism > Carbohydrate metabolism

Phosphate acetyltransferase-acetate kinase pathway, acetyl-CoA => acetate (module M00579, complete in this genome)
Step 1: Acetyl-CoA <=> Acetyl phosphate. Acetyl-CoA + Orthophosphate <=> CoA + Acetyl phosphate (R00230, EC 2.3.1.8). Catalysed by phosphate acetyltransferase: C5746_28700.
Step 2: Acetyl phosphate <=> Acetate. ATP + Acetate <=> ADP + Acetyl phosphate (R00315, EC 2.7.2.1). Catalysed by acetate kinase: C5746_28695.

CAM (Crassulacean acid metabolism), dark (module M00168, complete in this genome)
Step 1: Phosphoenolpyruvate + CO2 => Oxaloacetate. Orthophosphate + Oxaloacetate <=> H2O + Phosphoenolpyruvate + CO2 (R00345, EC 4.1.1.31). Catalysed by phosphoenolpyruvate carboxylase: C5746_17120.
Step 2: Oxaloacetate <=> (S)-Malate. (S)-Malate + NAD+ <=> Oxaloacetate + NADH + H+ (R00342, EC 1.1.1.37). Catalysed by malate dehydrogenase: C5746_25425.

Further reactions
Pyruvate <=> Acetyl-CoA. 2 Reduced ferredoxin + Acetyl-CoA + CO2 + 2 H+ <=> 2 Oxidized ferredoxin + Pyruvate + CoA (R01196, EC 1.2.7.11). Catalysed by 2-oxoglutarate/2-oxoacid ferredoxin oxidoreductase subunit alpha: C5746_24410; 2-oxoglutarate/2-oxoacid ferredoxin oxidoreductase subunit beta: C5746_24405.
Pyruvate + Thiamin diphosphate => 2-(alpha-Hydroxyethyl)thiamine diphosphate. Pyruvate + Thiamin diphosphate <=> 2-(alpha-Hydroxyethyl)thiamine diphosphate + CO2 (R00014, EC 1.2.4.1). Catalysed by pyruvate dehydrogenase E1 component: aceE (C5746_11935), aceE (C5746_13185).
2-(alpha-Hydroxyethyl)thiamine diphosphate + Enzyme N6-(lipoyl)lysine <=> [Dihydrolipoyllysine-residue acetyltransferase] S-acetyldihydrolipoyllysine + Thiamin diphosphate (R03270, EC 1.2.4.1). Catalysed by pyruvate dehydrogenase E1 component: aceE.
Enzyme N6-(dihydrolipoyl)lysine <=> Enzyme N6-(lipoyl)lysine. Enzyme N6-(dihydrolipoyl)lysine + NAD+ <=> Enzyme N6-(lipoyl)lysine + NADH + H+ (R07618, EC 1.8.1.4). Catalysed by dihydrolipoyl dehydrogenase: lpdA (C5746_11920).
Pyruvate <=> Phosphoenolpyruvate. ATP + Pyruvate + Orthophosphate <=> AMP + Phosphoenolpyruvate + Diphosphate (R00206, EC 2.7.9.1). Catalysed by pyruvate, orthophosphate dikinase: C5746_05300, C5746_13565.
Phosphoenolpyruvate => Pyruvate. ATP + Pyruvate <=> ADP + Phosphoenolpyruvate (R00200, EC 2.7.1.40). Catalysed by pyruvate kinase: pyk (C5746_10940), pyk (C5746_28690).
Acetyl phosphate => Acetate. Acetyl phosphate + H2O <=> Acetate + Orthophosphate (R00317, EC 3.6.1.7). Catalysed by acylphosphatase: C5746_29755.
Acetate <=> Acetyl-CoA. ATP + Acetate + CoA <=> ADP + Acetyl-CoA + Orthophosphate (R00229, EC 6.2.1.13). Catalysed by acetate---CoA ligase (ADP-forming): C5746_23920.
Acetyl-CoA + Formate <=> Pyruvate. Acetyl-CoA + Formate <=> CoA + Pyruvate (R00212, EC 2.3.1.54). Catalysed by formate C-acetyltransferase: pflB (C5746_17600).
Acetate <=> Acetyl adenylate. ATP + Acetate <=> Diphosphate + Acetyl adenylate (R00316, EC 6.2.1.1). Catalysed by acetyl-CoA synthetase: acs (C5746_19200), C5746_33385.
Acetyl adenylate <=> Acetyl-CoA. Acetyl adenylate + CoA <=> AMP + Acetyl-CoA (R00236, EC 6.2.1.1). Catalysed by acetyl-CoA synthetase: acs, C5746_33385.
Acetyl-CoA => Acetoacetyl-CoA. 2 Acetyl-CoA <=> CoA + Acetoacetyl-CoA (R00238, EC 2.3.1.9). Catalysed by acetyl-CoA C-acetyltransferase: C5746_02975, C5746_11050, C5746_12915, C5746_16840, C5746_28565, C5746_32945, C5746_35660.
Acetyl-CoA => (S)-Malate. (S)-Malate + CoA <=> Acetyl-CoA + H2O + Glyoxylate (R00472, EC 2.3.3.9). Catalysed by malate synthase: C5746_33585.
(S)-Malate <=> Pyruvate. (S)-Malate + NAD+ <=> Pyruvate + CO2 + NADH + H+ (R00214, EC 1.1.1.38). Catalysed by malate dehydrogenase (oxaloacetate-decarboxylating): C5746_16140, C5746_27930.
Pyruvate => Acetate. Pyruvate + Ubiquinone + H2O <=> Acetate + Ubiquinol + CO2 (R03145, EC 1.2.5.1). Catalysed by pyruvate dehydrogenase (quinone): C5746_33095.
Acetyl-CoA => Malonyl-CoA. ATP + Acetyl-CoA + HCO3- <=> ADP + Orthophosphate + Malonyl-CoA (R00742, EC 6.4.1.2). Catalysed by acetyl-CoA/propionyl-CoA/long-chain acyl-CoA carboxylase, biotin carboxylase, biotin carboxyl carrier protein: C5746_25925.
Acetyl-CoA => alpha-Isopropylmalate. alpha-Isopropylmalate + CoA <=> Acetyl-CoA + 3-Methyl-2-oxobutanoic acid + H2O (R01213, EC 2.3.3.13). Catalysed by 2-isopropylmalate synthase: leuA (C5746_13655), C5746_29390.
(R)-Lactate <=> Pyruvate. (R)-Lactate + NAD+ <=> Pyruvate + NADH + H+ (R00704, EC 1.1.1.28). Catalysed by D-lactate dehydrogenase: C5746_11610.
Phosphoenolpyruvate => Pyruvate. Nucleoside triphosphate + Pyruvate <=> NDP + Phosphoenolpyruvate (R02320, EC 2.7.1.40). Catalysed by pyruvate kinase: pyk.
Oxaloacetate <=> Phosphoenolpyruvate. GTP + Oxaloacetate <=> GDP + Phosphoenolpyruvate + CO2 (R00431, EC 4.1.1.32). Catalysed by phosphoenolpyruvate carboxykinase (GTP): C5746_26305.
Oxaloacetate <=> Phosphoenolpyruvate. ITP + Oxaloacetate <=> IDP + Phosphoenolpyruvate + CO2 (R00726, EC 4.1.1.32). Catalysed by phosphoenolpyruvate carboxykinase (GTP): C5746_26305.
(S)-Malate <=> Fumarate. (S)-Malate <=> Fumarate + H2O (R01082, EC 4.2.1.2). Catalysed by fumarate hydratase, class I: C5746_26810; fumarate hydratase, class II: aspA (C5746_26785).
(S)-Lactate => Pyruvate. (S)-Lactate + 2 Ferricytochrome c <=> Pyruvate + 2 Ferrocytochrome c + 2 H+ (R00196, EC 1.1.2.3). Catalysed by L-lactate dehydrogenase (cytochrome): C5746_05195.
Acetaldehyde <=> Acetate. Acetaldehyde + NAD+ + H2O <=> Acetate + NADH + H+ (R00710, EC 1.2.1.3). Catalysed by aldehyde dehydrogenase (NAD+): C5746_07770, C5746_09165, C5746_12870, C5746_18990, C5746_25845.
Ethanol <=> Acetaldehyde. Ethanol + NAD+ <=> Acetaldehyde + NADH + H+ (R00754, EC 1.1.1.1). Catalysed by alcohol dehydrogenase: C5746_04345, C5746_28850; S-(hydroxymethyl)glutathione dehydrogenase / alcohol dehydrogenase: C5746_09160, C5746_12605; alcohol dehydrogenase, propanol-preferring: C5746_03600, C5746_34305, C5746_36655.
(R)-S-Lactoylglutathione => (R)-Lactate. (R)-S-Lactoylglutathione + H2O <=> Glutathione + (R)-Lactate (R01736, EC 3.1.2.6). Catalysed by hydroxyacylglutathione hydrolase: C5746_01850, C5746_07990, C5746_38600.

Modules complete in this genome
Phosphate acetyltransferase-acetate kinase pathway, acetyl-CoA => acetate (M00579)
CAM (Crassulacean acid metabolism), dark (M00168)
